2041840.3 (emmamglass/ProbioticsAndWomensHealth): Propanoate metabolism
Organism: Galactobacillus timonensis
6 reactions and 8 genes.
The model file names no subsystems; reactions are grouped by the subsystem or pathway that their identifiers have in BiGG, VMH, KEGG or MetaCyc, so a group may be only a fragment of its pathway.
Identifiers like pxv:FXF36_14020 are KEGG genes, often of other species, which seem to stand in for this genome's matching genes.

1. Propane-1,2-diol:NAD+ oxidoreductase (rxn01615_c), EC 1.1.1.77
   1,2-Propanediol + NAD <=> L-Lactaldehyde + NADH + H+  (cytosol)
   Genes: pxv:FXF36_14020

2. ATP:propanoate phosphotransferase (rxn28091_c), EC 2.7.2.1, 2.7.2.15
   Propionate + ATP <=> Propionyl phosphate + ADP  (cytosol)
   Genes: eba:ebA4979 or aarg:Aargi30884_03890

3. PTAALT-RXN (rxn28107_c), EC 2.3.1.-, 2.3.1.222, 2.3.1.8
   Phosphate + Propionyl-CoA <=> CoA + Propionyl phosphate  (cytosol)
   Genes: cso:CLS_27760

4. 2-Hydroxybutyrate:NAD+ oxidoreductase (rxn00741_c), EC 1.1.1.27
   2-Hydroxybutyrate + NAD <=> NADH + H+ + 2-Oxobutyrate  (cytosol)
   Genes: bhu:bhn_I0363 or ebm:SG0102_27760

5. 2-Oxobutanoate formate lyase (rxn35425_c), EC 2.3.1.-, 2.3.1.54
   CoA + 2-Oxobutyrate <=> Propionyl-CoA + Formate  (cytosol)
   Genes: cls:CXIVA_04690

6. Propane-1,3-diol:NAD+ 1-oxidoreductase (rxn01710_c), EC 1.1.1.1, 1.1.1.202
   Propanal + NADH + H+ <=> Optal + NAD  (cytosol)
   Genes: bce:BC2176

Genes: pxv:FXF36_14020, eba:ebA4979, aarg:Aargi30884_03890, cls:CXIVA_04690, bhu:bhn_I0363, ebm:SG0102_27760, cso:CLS_27760, bce:BC2176